Phosphatidylinositol phosphate biosynthesis in Daphoenositta chrysoptera

Class: Phospholipid metabolism. Proteins placed by automatic annotation (unreviewed entries).

Member: phosphatidylinositol-4,5-bisphosphate 3-kinase (EC 2.7.1.153); phosphatidylinositol 3-kinase (EC 2.7.1.137). Genes: Pik3cd (DAPCHR_R13543, A0A7K6F960)
  a 1,2-diacyl-sn-glycero-3-phospho-(1D-myo-inositol-4,5-bisphosphate) + ATP = a 1,2-diacyl-sn-glycero-3-phospho-(1D-myo-inositol-3,4,5-trisphosphate) + ADP + H(+) [RHEA:21292]
  a 1,2-diacyl-sn-glycero-3-phospho-(1D-myo-inositol) + ATP = a 1,2-diacyl-sn-glycero-3-phospho-(1D-myo-inositol-3-phosphate) + ADP + H(+) [RHEA:12709]
  1-octadecanoyl-2-(5Z,8Z,11Z,14Z)-eicosatetraenoyl-sn-glycero-3-phospho-1D-myo-inositol 4,5-bisphosphate + ATP = 1-octadecanoyl-2-(5Z,8Z,11Z,14Z-eicosatetraenoyl)-sn-glycero-3-phospho-(1D-myo-inositol 3,4,5-triphosphate) + ADP + H(+) [RHEA:43396]
Member: phosphatidylinositol-4,5-bisphosphate 3-kinase (EC 2.7.1.153); non-specific serine/threonine protein kinase (EC 2.7.11.1); phosphatidylinositol 3-kinase (EC 2.7.1.137); phosphatidylinositol-4-phosphate 3-kinase (EC 2.7.1.154). Genes: Pik3cg (DAPCHR_R14308, A0A7K6FW10)
  a 1,2-diacyl-sn-glycero-3-phospho-(1D-myo-inositol-4,5-bisphosphate) + ATP = a 1,2-diacyl-sn-glycero-3-phospho-(1D-myo-inositol-3,4,5-trisphosphate) + ADP + H(+) [RHEA:21292]
  L-seryl-[protein] + ATP = O-phospho-L-seryl-[protein] + ADP + H(+) [RHEA:17989]
  a 1,2-diacyl-sn-glycero-3-phospho-(1D-myo-inositol) + ATP = a 1,2-diacyl-sn-glycero-3-phospho-(1D-myo-inositol-3-phosphate) + ADP + H(+) [RHEA:12709]
  a 1,2-diacyl-sn-glycero-3-phospho-(1D-myo-inositol 4-phosphate) + ATP = a 1,2-diacyl-sn-glycero-3-phospho-(1D-myo-inositol-3,4-bisphosphate) + ADP + H(+) [RHEA:18373]
